L-phenylalanine degradation in Rhodovarius crocodyli

Class: Amino-acid degradation. Proteins placed by automatic annotation (unreviewed entries).

Other members. Genes: fahA (EOD42_01905, A0A437MMN4)
